NADPH repair (eukaryotes)

Organism: Eutrema salsugineum
Source: EsalsugineumCyc enzyme list, placed on PMN pathways by enzyme name (computationally predicted pathway/genome database)

Reaction steps:
1. NADPH + H2O => (S)-NADPHX (RXN-20457; spontaneous)
   follows step 2
2. ATP + (S)-NADPHX => NADPH + ADP + phosphate + H+ (EC 4.2.1.93; RXN-13139)
   enzyme: ATP-dependent NADPH-hydrate dehydratase, encoded by THHALV10013830M.G
   follows step 4
3. NADPH + H2O => (R)-NADPHX (RXN-20456; spontaneous)
4. (R)-NADPHX => (S)-NADPHX (EC 5.1.99.6; RXN-13142)
   enzyme: NADPHX epimerase, encoded by THHALV10013217M.G

Genes (2): THHALV10013830M.G, THHALV10013217M.G

Identifier: PWY-8137
Pathway class: Generation of Precursor Metabolites and Energy
Expected taxonomic range: Eukaryota
References: PMID 21994945

Summary (from the reference record of this pathway):
NADPHX is a hydrated form of NADPH, where the hydroxyl group is attached at position 6 of the nicotinamide moiety. NAD(P)H spontaneously hydrates to both the (6S)- and (6R)- isomers. NADHX and NADPHX are inhibitors of several dehydrogenases [PMID 9851831] and it is thus important to eliminate them. This is achieved in eukaryotes by the combined action of two enzymes: EC 4.2.1.93, converts (S)-NADPHX back to NADPH at the expense of ATP. Since both (S)-NADPHX and (R)-NADPHX are formed, but the dehydratase can only dehydrate the S-form, a second enzyme, EC 5.1.99.6, epimerizes the R form to a 60:40 ratio of S/R forms [PMID 21994945]. In prokaryotes the two activities are catalyzed by a single bifunctional enzyme. The dehydratase activity of the prokaryotic enzyme is ADP-dependent, unlike the ATP-dependent eukaryotic enzyme [PMID 21994945] (see NADPH repair (prokaryotes)).
